Organism: Coffea canephora
Source: MapMan bin assignment (PLAZA 5.0)

Genes assigned to this bin (1):
- Cc03_g00870

MapMan bin: RNA processing > organelle machinery > post-transcriptional gene expression regulation > plastidial transcript stability factor (HCF107)
Identifier: 16.11.5.5
Parent bin: RNA processing > organelle machinery > post-transcriptional gene expression regulation
